# Amino acid metabolism > degradation > threonine > threonine aldolase

Organism: Oryza brachyantha
Source: MapMan bin assignment (PLAZA 5.0)

Genes assigned to this bin (1):
- LOC102707764 (probable low-specificity L-threonine aldolase 1)

Identifier: 4.2.5.1
Parent bin: Amino acid metabolism > degradation > threonine
